MapMan bin: Cell wall organisation > pectin > homogalacturonan > biosynthesis > GAUT1:GAUT7 galacturonosyltransferase heterodimer > component GAUT1
Species: Helianthus annuus
Database: MapMan bin assignment (PLAZA 5.0)
Identifier: 21.3.1.1.1.1
Parent bin: Cell wall organisation > pectin > homogalacturonan > biosynthesis > GAUT1:GAUT7 galacturonosyltransferase heterodimer

Genes assigned to this bin (8):
HanXRQChr13g0391551 HanXRQChr16g0523511 HanXRQChr13g0424901 HanXRQChr13g0423901 HanXRQChr13g0391421 HanXRQChr12g0358691 HanXRQChr13g0424931 HanXRQChr02g0031891
